Organism: Trochodendron aralioides
Source: MapMan bin assignment (PLAZA 5.0)

Gamma-glutamyl:cysteine ligase (2):
TAR636G2389, TAR629G0119

Synthetase (3):
TAR636G2499 TAR365G0614 TAR636G1925

MapMan bin: Redox homeostasis > glutathione-based redox regulation > glutathione biosynthesis
Identifier: 10.3.1
Parent bin: Redox homeostasis > glutathione-based redox regulation
Child terms with annotated genes: Redox homeostasis > glutathione-based redox regulation > glutathione biosynthesis > gamma-glutamyl:cysteine ligase (2); Redox homeostasis > glutathione-based redox regulation > glutathione biosynthesis > glutathione synthetase (GS) (3)
